Tyrosine metabolism in Eggerthella lenta 16A
Subsystem of AGORA2 Eggerthella lenta 16A, a genome-scale metabolic model of Eggerthella lenta 16A, version 2.01. It holds 7 reactions and 14 genes.

1. 3, 4-Dihydroxyphenylethyleneglycol:NAD+ Oxidoreductase, EC 1.1.1.1
   3,4-Dihydroxymandelaldehyde + H+ + NADH <-> 3,4-Dihydroxyphenylethyleneglycol + NAD+  (cytosol)
   Genes: Eggerthella_lenta_16A.CDS.2199_CDS or Eggerthella_lenta_16A.CDS.2199

2. 3-Hydroxy-L-Tyrosine Carboxy-Lyase, EC 4.1.1.28
   L-dopa + H+ -> CO2 + Dopamine  (cytosol)
   Genes: Eggerthella_lenta_16A.CDS.1177_CDS or Eggerthella_lenta_16A.CDS.1177

3. 5 carboxy 2 oxohept 3 enedioate decarboxylation, EC 4.1.1.68
   5-Carboxy-2-oxohept-3-enedioate + H+ -> 2-Hydroxyhepta-2-4-dienedioate + CO2  (cytosol)
   Genes: Eggerthella_lenta_16A.CDS.513_CDS or Eggerthella_lenta_16A.CDS.513

4. prephenate dehydrogenase, EC 1.3.1.12
   NAD+ + Prephenate -> 3-(4-hydroxyphenyl)pyruvate + CO2 + NADH  (cytosol)
   Genes: Eggerthella_lenta_16A.CDS.183_CDS or Eggerthella_lenta_16A.CDS.183

5. Tyrosine Transaminase, EC 2.6.1.1, 2.6.1.5, 2.6.1.57, 2.6.1.9
   2-Oxoglutarate + L-tyrosine <-> 3-(4-hydroxyphenyl)pyruvate + L-glutamate  (cytosol)
   Genes: (Eggerthella_lenta_16A.CDS.402 or Eggerthella_lenta_16A.CDS.368_CDS or Eggerthella_lenta_16A.CDS.368 or Eggerthella_lenta_16A.CDS.402_CDS) or (Eggerthella_lenta_16A.CDS.402_CDS or Eggerthella_lenta_16A.CDS.402) or (unknown gene and (Eggerthella_lenta_16A.CDS.2568_CDS or Eggerthella_lenta_16A.CDS.2568))

6. PrephenateNADP+ oxidoreductase(decarboxylating), EC 1.3.1.13
   NADP+ + Prephenate -> 3-(4-hydroxyphenyl)pyruvate + CO2 + NADPH  (cytosol)
   Genes: Eggerthella_lenta_16A.CDS.183_CDS or Eggerthella_lenta_16A.CDS.183

7. L-Tyrosine Carboxy-Lyase, EC 4.1.1.25, 4.1.1.28
   H+ + L-tyrosine -> CO2 + Tyramine  (cytosol)
   Genes: Eggerthella_lenta_16A.CDS.1177 or Eggerthella_lenta_16A.CDS.1177_CDS